Organism: Kaistella carnis. Proteins placed by automatic annotation (unreviewed entries).

Sub-pathway: L-proline from L-glutamate 5-semialdehyde
Step 1 of 1: pyrroline-5-carboxylate reductase (EC 1.5.1.2). Genes: proC (EIB73_07745, A0A3G8XKP2)
  L-proline + NAD(+) = (S)-1-pyrroline-5-carboxylate + NADH + 2 H(+) [RHEA:14105]
  L-proline + NADP(+) = (S)-1-pyrroline-5-carboxylate + NADPH + 2 H(+) [RHEA:14109]

Not placed at a step:
Other members. Genes: rocD (EIB73_07630, A0A3G8XI29)

Pathway: L-proline biosynthesis (amino-acid biosynthesis) in Kaistella carnis.
